# Terpenoid backbone biosynthesis - Pectobacterium actinidiae
KEGG pathway pacb00900
Organism: Pectobacterium actinidiae (Prokaryotes > Bacteria > Enterobacteria > Pectobacterium)
Projected from a reference pathway through KEGG orthologs, so not all of it need apply to this organism.
Class: Metabolism > Metabolism of terpenoids and polyketides

Terpenoids, also known as isoprenoids, are a large class of natural products consisting of isoprene (C5) units. There are two biosynthetic pathways, the mevalonate pathway and the non-mevalonate pathway or the MEP/DOXP pathway, for the terpenoid building blocks: isopentenyl diphosphate (IPP) and dimethylallyl diphosphate (DMAPP). The action of prenyltransferases then generates higher-order building blocks: geranyl diphosphate (GPP), farsenyl diphosphate (FPP), and geranylgeranyl diphosphate (GGPP), which are the precursors of monoterpenoids (C10), sesquiterpenoids (C15), and diterpenoids (C20), respectively. Condensation of these building blocks gives rise to the precursors of sterols (C30) and carotenoids (C40). The MEP/DOXP pathway is absent in higher animals and fungi, but in green plants the MEP/DOXP and mevalonate pathways co-exist in separate cellular compartments. The MEP/DOXP pathway, operating in the plastids, is responsible for the formation of essential oil monoterpenes and linalyl acetate, some sesquiterpenes, diterpenes, and carotenoids and phytol. The mevalonate pathway, operating in the cytosol, gives rise to triterpenes, sterols, and most sesquiterpenes.

C5 isoprenoid biosynthesis, non-mevalonate pathway (module M00096, complete in this genome):
Step 1: D-Glyceraldehyde 3-phosphate + Pyruvate <=> 1-Deoxy-D-xylulose 5-phosphate. Pyruvate + D-Glyceraldehyde 3-phosphate <=> 1-Deoxy-D-xylulose 5-phosphate + CO2 (R05636, EC 2.2.1.7). Catalysed by 1-deoxy-D-xylulose-5-phosphate synthase: dxs (M9782_07725).
Step 2: 1-Deoxy-D-xylulose 5-phosphate => 2-C-Methyl-D-erythritol 4-phosphate. 2-C-Methyl-D-erythritol 4-phosphate + NADP+ <=> 1-Deoxy-D-xylulose 5-phosphate + NADPH + H+ (R05688, EC 1.1.1.267). Catalysed by 1-deoxy-D-xylulose-5-phosphate reductoisomerase: ispC (M9782_07305).
Step 3: 2-C-Methyl-D-erythritol 4-phosphate => 4-(Cytidine 5'-diphospho)-2-C-methyl-D-erythritol. 2-C-Methyl-D-erythritol 4-phosphate + CTP <=> 4-(Cytidine 5'-diphospho)-2-C-methyl-D-erythritol + Diphosphate (R05633, EC 2.7.7.60). Catalysed by 2-C-methyl-D-erythritol 4-phosphate cytidylyltransferase: ispD (M9782_19165).
Step 4: 4-(Cytidine 5'-diphospho)-2-C-methyl-D-erythritol => 2-Phospho-4-(cytidine 5'-diphospho)-2-C-methyl-D-erythritol. 4-(Cytidine 5'-diphospho)-2-C-methyl-D-erythritol + ATP <=> 2-Phospho-4-(cytidine 5'-diphospho)-2-C-methyl-D-erythritol + ADP (R05634, EC 2.7.1.148). Catalysed by 4-diphosphocytidyl-2-C-methyl-D-erythritol kinase: ispE (M9782_13045).
Step 5: 2-Phospho-4-(cytidine 5'-diphospho)-2-C-methyl-D-erythritol => 2-C-Methyl-D-erythritol 2,4-cyclodiphosphate. 2-Phospho-4-(cytidine 5'-diphospho)-2-C-methyl-D-erythritol <=> 2-C-Methyl-D-erythritol 2,4-cyclodiphosphate + CMP (R05637, EC 4.6.1.12). Catalysed by 2-C-methyl-D-erythritol 2,4-cyclodiphosphate synthase: ispF (M9782_19160).
Step 6: 2-C-Methyl-D-erythritol 2,4-cyclodiphosphate => 1-Hydroxy-2-methyl-2-butenyl 4-diphosphate. 2-C-Methyl-D-erythritol 2,4-cyclodiphosphate + 2 Reduced ferredoxin <=> 1-Hydroxy-2-methyl-2-butenyl 4-diphosphate + H2O + 2 Oxidized ferredoxin (R08689, EC 1.17.7.1). Catalysed by (E)-4-hydroxy-3-methylbut-2-enyl-diphosphate synthase: ispG (M9782_17615). Alternatively: 1-Hydroxy-2-methyl-2-butenyl 4-diphosphate + H2O + Oxidized flavodoxin <=> 2-C-Methyl-D-erythritol 2,4-cyclodiphosphate + Reduced flavodoxin (R10859, EC 1.17.7.3). Catalysed by (E)-4-hydroxy-3-methylbut-2-enyl-diphosphate synthase: ispG.
Step 7: 1-Hydroxy-2-methyl-2-butenyl 4-diphosphate => Isopentenyl diphosphate. 1-Hydroxy-2-methyl-2-butenyl 4-diphosphate + 2 Reduced ferredoxin + 2 H+ <=> Isopentenyl diphosphate + 2 Oxidized ferredoxin + H2O (R05884, EC 1.17.7.4). Catalysed by 4-hydroxy-3-methylbut-2-en-1-yl diphosphate reductase: ispH (M9782_20605).
Step 8: Isopentenyl diphosphate <=> Dimethylallyl diphosphate (R01123, EC 5.3.3.2). Catalysed by isopentenyl-diphosphate Delta-isomerase: idi (M9782_10340).

C10-C20 isoprenoid biosynthesis, bacteria (module M00364, complete in this genome):
Step 1: Dimethylallyl diphosphate + Isopentenyl diphosphate => Geranyl diphosphate. Dimethylallyl diphosphate + Isopentenyl diphosphate <=> Diphosphate + Geranyl diphosphate (R01658, EC 2.5.1.1). Catalysed by farnesyl diphosphate synthase: ispA (M9782_07730).
Step 2: Geranyl diphosphate + Isopentenyl diphosphate => trans,trans-Farnesyl diphosphate. Geranyl diphosphate + Isopentenyl diphosphate <=> Diphosphate + trans,trans-Farnesyl diphosphate (R02003, EC 2.5.1.10). Catalysed by farnesyl diphosphate synthase: ispA.
Step 3: trans,trans-Farnesyl diphosphate + Isopentenyl diphosphate => Geranylgeranyl diphosphate. Reaction R02061. No gene is listed for this step.

Further reactions:
  Acetyl-CoA <=> Acetoacetyl-CoA. 2 Acetyl-CoA <=> CoA + Acetoacetyl-CoA (R00238, EC 2.3.1.9). Catalysed by acetyl-CoA C-acetyltransferase: M9782_08360.
  trans-Anhydromevalonate 5-phosphate => Isopentenyl phosphate. trans-Anhydromevalonate 5-phosphate <=> Isopentenyl phosphate + CO2 (R12895, EC 4.1.1.126). Catalysed by flavin prenyltransferase: M9782_16575.
  1-Hydroxy-2-methyl-2-butenyl 4-diphosphate => Dimethylallyl diphosphate. Dimethylallyl diphosphate + 2 Oxidized ferredoxin + H2O <=> 1-Hydroxy-2-methyl-2-butenyl 4-diphosphate + 2 Reduced ferredoxin + 2 H+ (R08210, EC 1.17.7.4). Catalysed by 4-hydroxy-3-methylbut-2-en-1-yl diphosphate reductase: ispH.
  trans,trans-Farnesyl diphosphate => di-trans,poly-cis-Undecaprenyl diphosphate. trans,trans-Farnesyl diphosphate + 8 Isopentenyl diphosphate <=> di-trans,poly-cis-Undecaprenyl diphosphate + 8 Diphosphate (R06447, EC 2.5.1.31). Catalysed by undecaprenyl diphosphate synthase: ispU (M9782_07310).
  trans,trans-Farnesyl diphosphate => all-trans-Octaprenyl diphosphate. trans,trans-Farnesyl diphosphate + 5 Isopentenyl diphosphate <=> all-trans-Octaprenyl diphosphate + 5 Diphosphate (R09248, EC 2.5.1.90). Catalysed by octaprenyl-diphosphate synthase: ispB (M9782_05370).

Compounds on the reference map, across all species:
Pyruvate; Acetyl-CoA; D-Glyceraldehyde 3-phosphate; Isopentenyl diphosphate; Dimethylallyl diphosphate; Acetoacetyl-CoA; Geranyl diphosphate; Geranylgeranyl diphosphate; (S)-3-Hydroxy-3-methylglutaryl-CoA; (R)-Mevalonate; trans,trans-Farnesyl diphosphate; (R)-5-Phosphomevalonate; (2E,6E)-Farnesol; (R)-5-Diphosphomevalonate; all-trans-Hexaprenyl diphosphate; cis-1,4-Polyisoprene; 2-trans,6-trans-Farnesal; all-trans-Nonaprenyl diphosphate; all-trans-Octaprenyl diphosphate; all-trans-Heptaprenyl diphosphate; Protein C-terminal S-farnesyl-L-cysteine; di-trans,poly-cis-Undecaprenyl diphosphate; Protein C-terminal S-farnesyl-L-cysteine methyl ester; Phytyl diphosphate; ditrans,polycis-Polyprenyl diphosphate; Polyprenol; 2-C-Methyl-D-erythritol 4-phosphate; 4-(Cytidine 5'-diphospho)-2-C-methyl-D-erythritol; 2-Phospho-4-(cytidine 5'-diphospho)-2-C-methyl-D-erythritol; 1-Deoxy-D-xylulose 5-phosphate; 2-C-Methyl-D-erythritol 2,4-cyclodiphosphate; 1-Hydroxy-2-methyl-2-butenyl 4-diphosphate; Isoprene; 2-cis,6-trans-Farnesyl diphosphate; all-trans-Decaprenyl diphosphate; trans,octacis-Decaprenyl diphosphate; Farnesylcysteine; 2-cis,6-cis-Farnesyl diphosphate; tritrans,heptacis-Undecaprenyl diphosphate; trans,polycis-Polyprenyl diphosphate; S-Farnesyl protein; trans,trans-Farnesyl phosphate; Isopentenyl phosphate; (R)-Mevalonate 3-phosphate; (R)-Mevalonate 3,5-bisphosphate; trans-Anhydromevalonate 5-phosphate

Modules complete in this genome:
  C10-C20 isoprenoid biosynthesis, bacteria (M00364)
  C5 isoprenoid biosynthesis, non-mevalonate pathway (M00096)

Related pathways:
  Glycolysis / Gluconeogenesis; Ubiquinone and other terpenoid-quinone biosynthesis; Cysteine and methionine metabolism
